# Slc23a3
Organism: Mus musculus (translated from human by orthology)
Identifier: A0A0R4J067

Regulation collected from pathway and interaction resources:
Foxp3 (Forkhead box protein P3) regulates transcription of Slc23a3 [HTRIdb; PMID 20554955]